One subsystem of EMBL GEMs Nocardia brevicatena NBRC 12119, a genome-scale metabolic model of Nocardia brevicatena NBRC 12119: 13 reactions and 20 genes.
The model file names no subsystems; reactions are grouped by the subsystem or pathway that their identifiers have in BiGG, VMH, KEGG or MetaCyc, so a group may be only a fragment of its pathway.

1. Oxoglutarate dehydrogenase (dihydrolipoamide S-succinyltransferase), EC 2.3.1.61
   Coenzyme A + S Succinyldihydrolipoamide → Succinyl-CoA + Dihydrolipoamide  (cytosol)
   Genes: WP_040841219.1

2. Succinyl-CoA synthetase (ADP-forming), EC 6.2.1.5
   ATP + Coenzyme A + Succinate ⇌ ADP + Phosphate + Succinyl-CoA  (cytosol)
   Genes: WP_040838080.1 and WP_040838081.1

3. Fumarate reductase, EC 1.3.99.1
   2-Demethylmenaquinol 8 + Fumarate → 2-Demethylmenaquinone 8 + Succinate  (cytosol)
   Genes: (WP_040833718.1 and WP_040833719.1 and WP_040833720.1 and WP_040833721.1) or (WP_040833719.1 and WP_040833720.1 and WP_040833721.1 and WP_040839241.1) or (WP_040833719.1 and WP_040833720.1 and WP_040833721.1 and WP_040839243.1)

4. Fumarase, EC 4.2.1.2
   Fumarate + H2O ⇌ L-Malate  (cytosol)
   Genes: WP_040837893.1 or WP_051162435.1

5. Malate dehydrogenase (ubiquinone 8 as acceptor)
   L-Malate + Ubiquinone-8 → Oxaloacetate + Ubiquinol-8  (cytosol)
   Genes: WP_040836745.1

6. Citrate synthase, EC 2.3.3.3
   Acetyl-CoA + H2O + Oxaloacetate → Citrate + Coenzyme A + H+  (cytosol)
   Genes: WP_040833300.1 or WP_040838220.1 or WP_083864528.1

7. Aconitase, EC 4.2.1.3
   Citrate ⇌ Isocitrate  (cytosol)
   Genes: WP_040836190.1

8. Isocitrate dehydrogenase (NADP), EC 1.1.1.42
   Isocitrate + Nicotinamide adenine dinucleotide phosphate ⇌ 2-Oxoglutarate + CO2 + Nicotinamide adenine dinucleotide phosphate - reduced  (cytosol)
   Genes: WP_040833701.1

9. 2 oxoglutarate decarboxylase, EC 4.1.1.71
   2-Oxoglutarate + H+ → CO2 + Succinic semialdehyde  (cytosol)
   Genes: WP_083865079.1

10. Citrate lyase, EC 4.1.3.6
   Citrate → Acetate + Oxaloacetate  (cytosol)
   Genes: WP_040838335.1

11. Malate dehydrogenase (menaquinone 8 as acceptor)
   L-Malate + Menaquinone 8 → Menaquinol 8 + Oxaloacetate  (cytosol)
   Genes: WP_040836745.1

12. Fumarate reductase
   Fumarate + Menaquinol 8 → Menaquinone 8 + Succinate  (cytosol)
   Genes: (WP_040833718.1 and WP_040833719.1 and WP_040833720.1 and WP_040833721.1) or (WP_040833719.1 and WP_040833720.1 and WP_040833721.1 and WP_040839241.1) or (WP_040833719.1 and WP_040833720.1 and WP_040833721.1 and WP_040839243.1)

13. Succinate dehydrogenase, EC 1.3.5.1
   Flavin adenine dinucleotide reduced + Fumarate → Flavin adenine dinucleotide oxidized + Succinate  (cytosol)
   Genes: WP_040835540.1 or (WP_040833718.1 and WP_040833719.1 and WP_040833720.1 and WP_040833721.1) or (WP_040833719.1 and WP_040833720.1 and WP_040833721.1 and WP_040839241.1) or (WP_040833719.1 and WP_040833720.1 and WP_040833721.1 and WP_040839243.1)

Subsystem: Citric Acid Cycle